A KEGG organism pathway
Organism: Pseudomonas hygromyciniae (Prokaryotes > Bacteria > other Gammaproteobacteria > Pseudomonas)
The steps and any description are KEGG's general ones. This genome's genes are matched to them by orthology.
Only part of this genome's gene assignments is listed here.

## Reaction sequence 1 (genes listed for only part of it)
1) Phosphoenolpyruvate + D-Erythrose 4-phosphate => 2-Dehydro-3-deoxy-D-arabino-heptonate 7-phosphate. Phosphoenolpyruvate + D-Erythrose 4-phosphate + H2O <=> 2-Dehydro-3-deoxy-D-arabino-heptonate 7-phosphate + Orthophosphate (R01826, EC 2.5.1.54). Catalysed by 3-deoxy-7-phosphoheptulonate synthase: JTY93_09200.
2) 2-Dehydro-3-deoxy-D-arabino-heptonate 7-phosphate => 3-Dehydroquinate. 2-Dehydro-3-deoxy-D-arabino-heptonate 7-phosphate <=> 3-Dehydroquinate + Orthophosphate (R03083, EC 4.2.3.4). Catalysed by 3-dehydroquinate synthase: aroB (JTY93_01885).
3) 3-Dehydroquinate <=> 3-Dehydroshikimate. 3-Dehydroquinate <=> 3-Dehydroshikimate + H2O (R03084, EC 4.2.1.10). Catalysed by 3-dehydroquinate dehydratase II: aroQ (JTY93_02895), aroQ (JTY93_22965).
4) 3-Dehydroshikimate <=> Shikimate. Reaction R02413.
5) Shikimate => Shikimate 3-phosphate. ATP + Shikimate <=> ADP + Shikimate 3-phosphate (R02412, EC 2.7.1.71). Catalysed by shikimate kinase: aroK (JTY93_01880).
6) Shikimate 3-phosphate <=> 5-O-(1-Carboxyvinyl)-3-phosphoshikimate. Phosphoenolpyruvate + Shikimate 3-phosphate <=> Orthophosphate + 5-O-(1-Carboxyvinyl)-3-phosphoshikimate (R03460, EC 2.5.1.19). Catalysed by 3-phosphoshikimate 1-carboxyvinyltransferase: aroA (JTY93_11475).
7) 5-O-(1-Carboxyvinyl)-3-phosphoshikimate => Chorismate. 5-O-(1-Carboxyvinyl)-3-phosphoshikimate <=> Chorismate + Orthophosphate (R01714, EC 4.2.3.5). Catalysed by chorismate synthase: aroC (JTY93_08640).

## Reaction sequence 2 (genes listed for only part of it)
1) Chorismate => Anthranilate. Reaction R00985 or R00986.
2) Anthranilate <=> N-(5-Phospho-D-ribosyl)anthranilate. N-(5-Phospho-D-ribosyl)anthranilate + Diphosphate <=> Anthranilate + 5-Phospho-alpha-D-ribose 1-diphosphate (R01073, EC 2.4.2.18). Catalysed by anthranilate phosphoribosyltransferase: trpD (JTY93_24245).
3) N-(5-Phospho-D-ribosyl)anthranilate <=> 1-(2-Carboxyphenylamino)-1-deoxy-D-ribulose 5-phosphate. Reaction R03509.
4) 1-(2-Carboxyphenylamino)-1-deoxy-D-ribulose 5-phosphate <=> Indoleglycerol phosphate. 1-(2-Carboxyphenylamino)-1-deoxy-D-ribulose 5-phosphate <=> Indoleglycerol phosphate + CO2 + H2O (R03508, EC 4.1.1.48). Catalysed by indole-3-glycerol phosphate synthase: trpC (JTY93_24240).
5) Indoleglycerol phosphate <=> L-Tryptophan. L-Serine + Indoleglycerol phosphate <=> L-Tryptophan + D-Glyceraldehyde 3-phosphate + H2O (R02722, EC 4.2.1.20). Catalysed by tryptophan synthase alpha chain: JTY93_00175; tryptophan synthase beta chain: trpB (JTY93_00180).

## Reaction sequence 3
1) Chorismate <=> Prephenate (R01715, EC 5.4.99.5). Catalysed by chorismate mutase / prephenate dehydratase: pheA (JTY93_08835).
2) Prephenate => Phenylpyruvate. Prephenate <=> Phenylpyruvate + H2O + CO2 (R01373, EC 4.2.1.51). Catalysed by chorismate mutase / prephenate dehydratase: pheA.
3) Phenylpyruvate <=> L-Phenylalanine. L-Phenylalanine + 2-Oxoglutarate <=> Phenylpyruvate + L-Glutamate (R00694, EC 2.6.1.1, 2.6.1.57, 2.6.1.9). Catalysed by aspartate aminotransferase: JTY93_07440; histidinol-phosphate aminotransferase: JTY93_08840, hisC (JTY93_10280), JTY93_22035; aromatic-amino-acid transaminase: JTY93_17660.

## Further reactions
3-(4-Hydroxyphenyl)pyruvate <=> L-Tyrosine. L-Tyrosine + 2-Oxoglutarate <=> 3-(4-Hydroxyphenyl)pyruvate + L-Glutamate (R00734, EC 2.6.1.1, 2.6.1.57, 2.6.1.9). Catalysed by aspartate aminotransferase: JTY93_07440; histidinol-phosphate aminotransferase: JTY93_08840, hisC, JTY93_22035; aromatic-amino-acid transaminase: JTY93_17660.
Prephenate => L-Arogenate. Oxaloacetate + L-Arogenate <=> L-Aspartate + Prephenate (R01731, EC 2.6.1.57). Catalysed by aromatic-amino-acid transaminase: JTY93_17660.
L-Arogenate => L-Phenylalanine. L-Arogenate <=> L-Phenylalanine + H2O + CO2 (R00691, EC 4.2.1.51). Catalysed by chorismate mutase / prephenate dehydratase: pheA.
Indoleglycerol phosphate <=> Indole. Indoleglycerol phosphate <=> Indole + D-Glyceraldehyde 3-phosphate (R02340, EC 4.2.1.20). Catalysed by tryptophan synthase alpha chain: JTY93_00175; tryptophan synthase beta chain: trpB.
Indole => L-Tryptophan. L-Serine + Indole <=> L-Tryptophan + H2O (R00674, EC 4.2.1.20). Catalysed by tryptophan synthase alpha chain: JTY93_00175; tryptophan synthase beta chain: trpB.

The pathway described above: Phenylalanine, tyrosine and tryptophan biosynthesis - Pseudomonas hygromyciniae
KEGG pathway phyg00400
Class: Metabolism > Amino acid metabolism

## Modules complete in this genome
Shikimate pathway, phosphoenolpyruvate + erythrose-4P => chorismate (M00022)
Tryptophan biosynthesis, chorismate => tryptophan (M00023)
Phenylalanine biosynthesis, chorismate => phenylpyruvate => phenylalanine (M00024)
